Organism: Oryza sativa ssp. indica
Source: MapMan bin assignment (PLAZA 5.0)

Genes assigned to this bin (2):
- OsR498G0509930700.01
- OsR498G0510395600.01

MapMan bin: Chromatin organisation > post-translational histone modification > histone lysine methylation > JmjC group histone demethylase activities > histone demethylase (PKDM7)
Identifier: 12.3.3.8.4
Parent bin: Chromatin organisation > post-translational histone modification > histone lysine methylation > JmjC group histone demethylase activities
